A KEGG organism pathway
Organism: Weissella ceti WS74 (Prokaryotes > Bacteria > Bacilli > Weissella)
Derived from the reference map by orthology, which does not show that the pathway is active here.

Reactions
- UDP-N-acetyl-alpha-D-glucosamine => UDP-N-acetyl-3-(1-carboxyvinyl)-D-glucosamine. Phosphoenolpyruvate + UDP-N-acetyl-alpha-D-glucosamine <=> UDP-N-acetyl-3-(1-carboxyvinyl)-D-glucosamine + Orthophosphate (R00660, EC 2.5.1.7). Catalysed by UDP-N-acetylglucosamine 1-carboxyvinyltransferase: WS74_0061.
- UDP-N-acetyl-3-(1-carboxyvinyl)-D-glucosamine => UDP-N-acetylmuramate. UDP-N-acetylmuramate + NAD+ <=> UDP-N-acetyl-3-(1-carboxyvinyl)-D-glucosamine + NADH + H+ (R03191, EC 1.3.1.98). Catalysed by UDP-N-acetylmuramate dehydrogenase: WS74_0208.
- UDP-N-acetylmuramate => UDP-N-acetylmuramoyl-L-alanine. ATP + UDP-N-acetylmuramate + L-Alanine <=> ADP + Orthophosphate + UDP-N-acetylmuramoyl-L-alanine (R03193, EC 6.3.2.8). Catalysed by UDP-N-acetylmuramate--alanine ligase: WS74_0498.
- UDP-N-acetylmuramoyl-L-alanine => UDP-N-acetylmuramoyl-L-alanyl-D-glutamate. ATP + UDP-N-acetylmuramoyl-L-alanine + D-Glutamate <=> ADP + Orthophosphate + UDP-N-acetylmuramoyl-L-alanyl-D-glutamate (R02783, EC 6.3.2.9). Catalysed by UDP-N-acetylmuramoylalanine--D-glutamate ligase: WS74_0300.
- UDP-N-acetylmuramoyl-L-alanyl-gamma-D-glutamyl-L-lysine + D-Alanyl-D-alanine => UDPMurNAc(oyl-L-Ala-D-gamma-Glu-L-Lys-D-Ala-D-Ala). ATP + UDP-N-acetylmuramoyl-L-alanyl-gamma-D-glutamyl-L-lysine + D-Alanyl-D-alanine <=> ADP + Orthophosphate + UDPMurNAc(oyl-L-Ala-D-gamma-Glu-L-Lys-D-Ala-D-Ala) (R04573, EC 6.3.2.10). Catalysed by UDP-N-acetylmuramoyl-tripeptide--D-alanyl-D-alanine ligase: WS74_0103.
- UDPMurNAc(oyl-L-Ala-D-gamma-Glu-L-Lys-D-Ala-D-Ala) + di-trans,poly-cis-Undecaprenyl phosphate => MurAc(oyl-L-Ala-D-gamma-Glu-L-Lys-D-Ala-D-Ala)-diphospho-undecaprenol. UDPMurNAc(oyl-L-Ala-D-gamma-Glu-L-Lys-D-Ala-D-Ala) + di-trans,poly-cis-Undecaprenyl phosphate <=> UMP + MurAc(oyl-L-Ala-D-gamma-Glu-L-Lys-D-Ala-D-Ala)-diphospho-undecaprenol (R05629, EC 2.7.8.13). Catalysed by phospho-N-acetylmuramoyl-pentapeptide-transferase: WS74_0299.
- MurAc(oyl-L-Ala-D-gamma-Glu-L-Lys-D-Ala-D-Ala)-diphospho-undecaprenol => Undecaprenyl-diphospho-N-acetylmuramoyl-(N-acetylglucosamine)-L-alanyl-gamma-D-glutamyl-L-lysyl-D-alanyl-D-alanine. MurAc(oyl-L-Ala-D-gamma-Glu-L-Lys-D-Ala-D-Ala)-diphospho-undecaprenol + UDP-N-acetyl-alpha-D-glucosamine <=> Undecaprenyl-diphospho-N-acetylmuramoyl-(N-acetylglucosamine)-L-alanyl-gamma-D-glutamyl-L-lysyl-D-alanyl-D-alanine + UDP (R05662, EC 2.4.1.227). Catalysed by UDP-N-acetylglucosamine--N-acetylmuramyl-(pentapeptide) pyrophosphoryl-undecaprenol N-acetylglucosamine transferase: WS74_0301.
- Undecaprenyl-diphospho-N-acetylmuramoyl-(N-acetylglucosamine)-L-alanyl-gamma-D-glutamyl-L-lysyl-D-alanyl-D-alanine => Undecaprenyl-diphospho-N-acetylmuramoyl-(N-acetylglucosamine)-L-alanyl-D-isoglutaminyl-L-lysyl-D-alanyl-D-alanine. ATP + Undecaprenyl-diphospho-N-acetylmuramoyl-(N-acetylglucosamine)-L-alanyl-gamma-D-glutamyl-L-lysyl-D-alanyl-D-alanine + Ammonia <=> ADP + Orthophosphate + Undecaprenyl-diphospho-N-acetylmuramoyl-(N-acetylglucosamine)-L-alanyl-D-isoglutaminyl-L-lysyl-D-alanyl-D-alanine (R05030, EC 6.3.5.13). Catalysed by lipid II isoglutaminyl synthase (glutamine-hydrolysing): WS74_1214; lipid II isoglutaminyl synthase (glutamine-hydrolysing): WS74_1215.
- Undecaprenyl-diphospho-N-acetylmuramoyl-(N-acetylglucosamine)-L-alanyl-gamma-D-glutamyl-L-lysyl-D-alanyl-D-alanine => Undecaprenyl-diphospho-N-acetylmuramoyl-(N-acetylglucosamine)-L-alanyl-gamma-D-glutamyl-L-lysyl-(L-alanyl)-D-alanyl-D-alanine. L-Alanyl-tRNA + Undecaprenyl-diphospho-N-acetylmuramoyl-(N-acetylglucosamine)-L-alanyl-gamma-D-glutamyl-L-lysyl-D-alanyl-D-alanine <=> tRNA(Ala) + Undecaprenyl-diphospho-N-acetylmuramoyl-(N-acetylglucosamine)-L-alanyl-gamma-D-glutamyl-L-lysyl-(L-alanyl)-D-alanyl-D-alanine (R08779, EC 2.3.2.10). Catalysed by serine/alanine adding enzyme: WS74_1072.
- Undecaprenyl-diphospho-N-acetylmuramoyl-(N-acetylglucosamine)-L-alanyl-gamma-D-glutamyl-L-lysyl-(L-alanyl)-D-alanyl-D-alanine => Undecaprenyl-diphospho-N-acetylmuramoyl-(N-acetylglucosamine)-L-alanyl-gamma-D-glutamyl-L-lysyl-(L-alanyl-L-alanyl)-D-alanyl-D-alanine. L-Alanyl-tRNA + Undecaprenyl-diphospho-N-acetylmuramoyl-(N-acetylglucosamine)-L-alanyl-gamma-D-glutamyl-L-lysyl-(L-alanyl)-D-alanyl-D-alanine <=> tRNA(Ala) + Undecaprenyl-diphospho-N-acetylmuramoyl-(N-acetylglucosamine)-L-alanyl-gamma-D-glutamyl-L-lysyl-(L-alanyl-L-alanyl)-D-alanyl-D-alanine (R08780, EC 2.3.2.-). Catalysed by alanine adding enzyme: WS74_0975.
- UDP-N-acetylmuramoyl-L-alanyl-D-glutamate => UDP-N-acetylmuramoyl-L-alanyl-gamma-D-glutamyl-meso-2,6-diaminopimelate. ATP + UDP-N-acetylmuramoyl-L-alanyl-D-glutamate + meso-2,6-Diaminoheptanedioate <=> ADP + Orthophosphate + UDP-N-acetylmuramoyl-L-alanyl-gamma-D-glutamyl-meso-2,6-diaminopimelate (R02788, EC 6.3.2.13). Catalysed by UDP-N-acetylmuramoyl-L-alanyl-D-glutamate--2,6-diaminopimelate ligase: WS74_0877.
- UDP-N-acetylmuramoyl-L-alanyl-gamma-D-glutamyl-meso-2,6-diaminopimelate + D-Alanyl-D-alanine => UDP-N-acetylmuramoyl-L-alanyl-D-glutamyl-6-carboxy-L-lysyl-D-alanyl-D-alanine. ATP + UDP-N-acetylmuramoyl-L-alanyl-gamma-D-glutamyl-meso-2,6-diaminopimelate + D-Alanyl-D-alanine <=> ADP + Orthophosphate + UDP-N-acetylmuramoyl-L-alanyl-D-glutamyl-6-carboxy-L-lysyl-D-alanyl-D-alanine (R04617, EC 6.3.2.10). Catalysed by UDP-N-acetylmuramoyl-tripeptide--D-alanyl-D-alanine ligase: WS74_0103.
- UDP-N-acetylmuramoyl-L-alanyl-D-glutamyl-6-carboxy-L-lysyl-D-alanyl-D-alanine + di-trans,poly-cis-Undecaprenyl phosphate => Undecaprenyl-diphospho-N-acetylmuramoyl-L-alanyl-D-glutamyl-meso-2,6-diaminopimeloyl-D-alanyl-D-alanine. UDP-N-acetylmuramoyl-L-alanyl-D-glutamyl-6-carboxy-L-lysyl-D-alanyl-D-alanine + di-trans,poly-cis-Undecaprenyl phosphate <=> UMP + Undecaprenyl-diphospho-N-acetylmuramoyl-L-alanyl-D-glutamyl-meso-2,6-diaminopimeloyl-D-alanyl-D-alanine (R05630, EC 2.7.8.13). Catalysed by phospho-N-acetylmuramoyl-pentapeptide-transferase: WS74_0299.
- Undecaprenyl-diphospho-N-acetylmuramoyl-L-alanyl-D-glutamyl-meso-2,6-diaminopimeloyl-D-alanyl-D-alanine => Undecaprenyl-diphospho-N-acetylmuramoyl-(N-acetylglucosamine)-L-alanyl-D-glutamyl-meso-2,6-diaminopimeloyl-D-alanyl-D-alanine. Undecaprenyl-diphospho-N-acetylmuramoyl-L-alanyl-D-glutamyl-meso-2,6-diaminopimeloyl-D-alanyl-D-alanine + UDP-N-acetyl-alpha-D-glucosamine <=> Undecaprenyl-diphospho-N-acetylmuramoyl-(N-acetylglucosamine)-L-alanyl-D-glutamyl-meso-2,6-diaminopimeloyl-D-alanyl-D-alanine + UDP (R05032, EC 2.4.1.227). Catalysed by UDP-N-acetylglucosamine--N-acetylmuramyl-(pentapeptide) pyrophosphoryl-undecaprenol N-acetylglucosamine transferase: WS74_0301.
- UDP-N-acetyl-3-(1-carboxyvinyl)-D-glucosamine => UDP-N-acetylmuramate. UDP-N-acetylmuramate + NADP+ <=> UDP-N-acetyl-3-(1-carboxyvinyl)-D-glucosamine + NADPH + H+ (R03192, EC 1.3.1.98). Catalysed by UDP-N-acetylmuramate dehydrogenase: WS74_0208.
- D-Alanine <=> D-Alanyl-D-alanine. ATP + 2 D-Alanine <=> ADP + Orthophosphate + D-Alanyl-D-alanine (R01150, EC 6.3.2.4). Catalysed by D-alanine-D-alanine ligase: WS74_0990.
- di-trans,poly-cis-Undecaprenol => di-trans,poly-cis-Undecaprenyl phosphate. ATP + di-trans,poly-cis-Undecaprenol <=> ADP + di-trans,poly-cis-Undecaprenyl phosphate (R05626, EC 2.7.1.66). Catalysed by undecaprenol kinase: WS74_0373.
- trans,trans-Farnesyl diphosphate => di-trans,poly-cis-Undecaprenyl diphosphate. trans,trans-Farnesyl diphosphate + 8 Isopentenyl diphosphate <=> di-trans,poly-cis-Undecaprenyl diphosphate + 8 Diphosphate (R06447, EC 2.5.1.31). Catalysed by undecaprenyl diphosphate synthase: WS74_0121.
- di-trans,poly-cis-Undecaprenyl diphosphate => di-trans,poly-cis-Undecaprenyl phosphate. di-trans,poly-cis-Undecaprenyl diphosphate + H2O <=> di-trans,poly-cis-Undecaprenyl phosphate + Orthophosphate (R05627, EC 3.6.1.27). Catalysed by undecaprenyl-diphosphatase: WS74_0234.

Other genes on the map
- WS74_0610: Peptidoglycan glycosyltransferase [K05366; EC 2.4.99.28, 3.4.16.4]
- WS74_0873: PbpF protein [K12555; EC 2.4.99.28, 3.4.16.4]
- WS74_0298: PbpB protein [K08724]
- WS74_1065: Penicillin-binding protein 2B [K21465]
- WS74_1048: Serine-type D-Ala-D-Ala carboxypeptidase [K07258; EC 3.4.16.4]
- WS74_0515: Serine-type D-Ala-D-Ala carboxypeptidase [K07258; EC 3.4.16.4]
- WS74_1197: Serine-type D-Ala-D-Ala carboxypeptidase [K07258; EC 3.4.16.4]
- WS74_1196: D-alanyl-D-alanine carboxypeptidase [K07260; EC 3.4.17.14]

Name of this pathway: Peptidoglycan biosynthesis - Weissella ceti WS74
KEGG pathway wct00550
Class: Metabolism > Glycan biosynthesis and metabolism
